# Galactose metabolism - Methylobacterium fujisawaense
KEGG pathway mfuj00052
Organism: Methylobacterium fujisawaense (Prokaryotes > Bacteria > Alphaproteobacteria > Methylobacterium)
Projected from a reference pathway through KEGG orthologs, so not all of it need apply to this organism.
Only part of this genome's gene assignments is listed here.
Class: Metabolism > Carbohydrate metabolism

Reactions:
D-Galactose <=> alpha-D-Galactose (R10619, EC 5.1.3.3). Catalysed by aldose 1-epimerase: ABC766_18160.
Sucrose => D-Glucose + D-Fructose. Sucrose + H2O <=> D-Fructose + D-Glucose (R00801, EC 3.2.1.20). Catalysed by alpha-glucosidase: ABC766_01120.
D-Glucose 1-phosphate <=> UDP-glucose. UTP + D-Glucose 1-phosphate <=> Diphosphate + UDP-glucose (R00289, EC 2.7.7.9). Catalysed by UTP--glucose-1-phosphate uridylyltransferase: galU (ABC766_10780).
